A KEGG organism pathway
Organism: Gimesia maris (Prokaryotes > Bacteria > Planctomycetota > Gimesia)
The steps and any description are KEGG's general ones. This genome's genes are matched to them by orthology.

Reaction sequence 1
1) L-Glutamate => N-Acetyl-L-glutamate. Acetyl-CoA + L-Glutamate <=> CoA + N-Acetyl-L-glutamate (R00259, EC 2.3.1.1). Catalysed by amino-acid N-acetyltransferase: GmarT_48600; glutamate N-acetyltransferase / amino-acid N-acetyltransferase: argJ (GmarT_13050).
2) N-Acetyl-L-glutamate => N-Acetyl-L-glutamate 5-phosphate. ATP + N-Acetyl-L-glutamate <=> ADP + N-Acetyl-L-glutamate 5-phosphate (R02649, EC 2.7.2.8). Catalysed by acetylglutamate kinase: argB (GmarT_38950).
3) N-Acetyl-L-glutamate 5-phosphate => N-Acetyl-L-glutamate 5-semialdehyde. N-Acetyl-L-glutamate 5-semialdehyde + Orthophosphate + NADP+ <=> N-Acetyl-L-glutamate 5-phosphate + NADPH + H+ (R03443, EC 1.2.1.38). Catalysed by N-acetyl-gamma-glutamyl-phosphate reductase: argC (GmarT_13040).
4) N-Acetyl-L-glutamate 5-semialdehyde => N-Acetylornithine. N-Acetylornithine + 2-Oxoglutarate <=> N-Acetyl-L-glutamate 5-semialdehyde + L-Glutamate (R02283, EC 2.6.1.11). Catalysed by acetylornithine/N-succinyldiaminopimelate aminotransferase: argD (GmarT_44340).
5) N-Acetylornithine => L-Ornithine. N-Acetylornithine + H2O <=> Acetate + L-Ornithine (R00669, EC 3.5.1.16). Catalysed by acetylornithine deacetylase: argE_1 (GmarT_25570). Alternatively: N-Acetylornithine + L-Glutamate <=> L-Ornithine + N-Acetyl-L-glutamate (R02282, EC 2.3.1.35). Catalysed by glutamate N-acetyltransferase / amino-acid N-acetyltransferase: argJ.

Reaction sequence 2
1) Ammonia => L-Glutamine. ATP + L-Glutamate + Ammonia <=> ADP + Orthophosphate + L-Glutamine (R00253, EC 6.3.1.2). Catalysed by glutamine synthetase: glnA_1 (GmarT_05530), glnA_2 (GmarT_07160), glnA_3 (GmarT_40310), glnA_4 (GmarT_48880).
2) L-Glutamine => Carbamoyl phosphate. 2 ATP + L-Glutamine + HCO3- + H2O <=> 2 ADP + Orthophosphate + L-Glutamate + Carbamoyl phosphate (R00575, EC 6.3.5.5). Catalysed by carbamoyl-phosphate synthase large subunit: carB (GmarT_57230); carbamoyl-phosphate synthase small subunit: carA (GmarT_13320).
3) Carbamoyl phosphate => L-Citrulline. Carbamoyl phosphate + L-Ornithine <=> Orthophosphate + L-Citrulline (R01398, EC 2.1.3.3). Catalysed by ornithine carbamoyltransferase: argF (GmarT_44330).
4) L-Citrulline => N-(L-Arginino)succinate. ATP + L-Citrulline + L-Aspartate <=> AMP + Diphosphate + N-(L-Arginino)succinate (R01954, EC 6.3.4.5). Catalysed by argininosuccinate synthase: argG (GmarT_04210).
5) N-(L-Arginino)succinate => L-Arginine. N-(L-Arginino)succinate <=> Fumarate + L-Arginine (R01086, EC 4.3.2.1). Catalysed by argininosuccinate lyase: GmarT_36530.
6) L-Arginine => CO2 + Ammonia. L-Arginine + 2 H2O <=> L-Ornithine + CO2 + 2 Ammonia (R13308, EC 3.5.3.27). Catalysed by arginine dihydrolase: GmarT_46700.

Further reactions
- N-Acetyl-L-citrulline => L-Citrulline. N-Acetyl-L-citrulline + H2O <=> Acetate + L-Citrulline (R09107, EC 3.5.1.16). Catalysed by acetylornithine deacetylase: argE_1.
- L-Glutamate <=> Ammonia. L-Glutamate + NAD+ + H2O <=> 2-Oxoglutarate + Ammonia + NADH + H+ (R00243, EC 1.4.1.3). Catalysed by glutamate dehydrogenase (NAD(P)+): gdhA_1 (GmarT_12870), gdhA_2 (GmarT_16660).
- L-Glutamate <=> Ammonia. L-Glutamate + NADP+ + H2O <=> 2-Oxoglutarate + Ammonia + NADPH + H+ (R00248, EC 1.4.1.3). Catalysed by glutamate dehydrogenase (NAD(P)+): gdhA_1, gdhA_2.
- L-Glutamine => Ammonia. L-Glutamine + H2O <=> L-Glutamate + Ammonia (R00256, EC 3.5.1.2, 6.3.5.5). Catalysed by carbamoyl-phosphate synthase large subunit: carB; carbamoyl-phosphate synthase small subunit: carA; phosphoribosylformylglycinamidine synthase subunit PurQ / glutaminase: purQ (GmarT_37260).
- 2-Oxoglutarate => L-Glutamate. L-Aspartate + 2-Oxoglutarate <=> Oxaloacetate + L-Glutamate (R00355, EC 2.6.1.1). Catalysed by aspartate aminotransferase: GmarT_39360, GmarT_46880.

This pathway is Arginine biosynthesis - Gimesia maris.
KEGG pathway gmr00220
Class: Metabolism > Amino acid metabolism

Modules complete in this genome
- Ornithine biosynthesis, glutamate => ornithine (M00028)
- Arginine biosynthesis, ornithine => arginine (M00844)
- Ornithine-ammonia cycle (M00978)
